Organism: Aquisalimonas asiatica. Proteins placed by automatic annotation (unreviewed entries).

Sub-pathway: thiamine phosphate from 4-amino-2-methyl-5-diphosphomethylpyrimidine and 4-methyl-5-(2-phosphoethyl)-thiazole
Step 1 of 1: thiamine phosphate synthase (EC 2.5.1.3). Genes: thiE (SAMN04488052_104411, A0A1H8TR54)
  2-[(2R,5Z)-2-carboxy-4-methylthiazol-5(2H)-ylidene]ethyl phosphate + 4-amino-2-methyl-5-(diphosphooxymethyl)pyrimidine + 2 H(+) = thiamine phosphate + CO2 + diphosphate [RHEA:47844]
  2-(2-carboxy-4-methylthiazol-5-yl)ethyl phosphate + 4-amino-2-methyl-5-(diphosphooxymethyl)pyrimidine + 2 H(+) = thiamine phosphate + CO2 + diphosphate [RHEA:47848]
  4-methyl-5-(2-phosphooxyethyl)-thiazole + 4-amino-2-methyl-5-(diphosphooxymethyl)pyrimidine + H(+) = thiamine phosphate + diphosphate [RHEA:22328]

Sub-pathway: thiamine diphosphate from thiamine phosphate
Step 1 of 1: thiamine-phosphate kinase (EC 2.7.4.16). Genes: thiL (SAMN04488052_10971, A0A1H8V2H4)
  thiamine phosphate + ATP = thiamine diphosphate + ADP [RHEA:15913]

Not placed at a step:
Member: phosphomethylpyrimidine synthase (EC 4.1.99.17). Genes: thiC (SAMN04488052_101411, A0A1H8Q8U7)
  5-amino-1-(5-phospho-beta-D-ribosyl)imidazole + S-adenosyl-L-methionine = 4-amino-2-methyl-5-(phosphooxymethyl)pyrimidine + CO + 5'-deoxyadenosine + formate + L-methionine + 3 H(+) [RHEA:24840]
Member: thiazole synthase (EC 2.8.1.10). Genes: thiG (SAMN04488052_1124, A0A1H8VF48)
  [ThiS sulfur-carrier protein]-C-terminal-Gly-aminoethanethioate + 2-iminoacetate + 1-deoxy-D-xylulose 5-phosphate = [ThiS sulfur-carrier protein]-C-terminal Gly-Gly + 2-[(2R,5Z)-2-carboxy-4-methylthiazol-5(2H)-ylidene]ethyl phosphate + 2 H2O + H(+) [RHEA:26297]
Other members. Genes: SAMN04488052_101562 (A0A1H8QFY2)

Pathway: thiamine diphosphate biosynthesis (cofactor biosynthesis) in Aquisalimonas asiatica.
